Organism: Setaria viridis
Source: MapMan bin assignment (PLAZA 5.0)

Amylase activities (20):
- LOC117837162 (beta-amylase 3, chloroplastic)
- LOC117839280 (alpha-amylase type B isozyme-like)
- LOC117840170 (beta-amylase 2, chloroplastic)
- LOC117840865 (beta-amylase 1, chloroplastic)
- LOC117841976 (beta-amylase)
- LOC117842592 (beta-amylase)
- LOC117842970 (alpha-amylase isozyme 3B)
- LOC117843022 (alpha-amylase isozyme 3B)
- LOC117843060 (alpha-amylase isozyme 3B)
- LOC117846563 (beta-amylase 2, chloroplastic)
- LOC117846874 (alpha-amylase type A isozyme)
- LOC117852005 (alpha-amylase type A isozyme)
- LOC117852011 (alpha-amylase type A isozyme)
- LOC117852322 (alpha-amylase type A isozyme)
- LOC117857080 (alpha-amylase 3, chloroplastic)
- LOC117859981 (alpha-amylase isozyme 3D)
- LOC117860059 (alpha-amylase isozyme 3D)
- LOC117860330 (alpha-amylase isozyme 3B)
- LOC117864367 (probable alpha-amylase 2)
- Sevir.8G188700

Activities (2):
- LOC117844752 (isoamylase 3, chloroplastic)
- LOC117864094 (pullulanase 1, chloroplastic)

Plastidial glucanotransferase (1):
- LOC117845412 (4-alpha-glucanotransferase DPE1, chloroplastic/amyloplastic)

Plastidial alpha-glucan phosphorylase (1):
LOC117837638

MapMan bin: Carbohydrate metabolism > starch metabolism > degradation > hydrolysis and phosphorolysis
Identifier: 3.2.3.3
Parent bin: Carbohydrate metabolism > starch metabolism > degradation
Child terms with annotated genes: Carbohydrate metabolism > starch metabolism > degradation > hydrolysis and phosphorolysis > amylase activities (20); Carbohydrate metabolism > starch metabolism > degradation > hydrolysis and phosphorolysis > starch-debranching activities (2); Carbohydrate metabolism > starch metabolism > degradation > hydrolysis and phosphorolysis > plastidial glucanotransferase (DPE1) (1); Carbohydrate metabolism > starch metabolism > degradation > hydrolysis and phosphorolysis > plastidial alpha-glucan phosphorylase (1)
